A KEGG organism pathway
Organism: Oncorhynchus kisutch (coho salmon) (Eukaryotes > Animals > Fishes > other Teleostei)
Genes are placed on KEGG's reference pathway by orthology. The organism may not use every step.

Interactions and regulation (reference wiring, genes placed by orthology):
Key: -> activation, -| inhibition, => induced expression, =| repressed expression, --- binding, -+- dissociation, ..> indirect effect, -/- lost interaction, ... state change.
elf1 group (elf1, 109864773 [ELF1_2_4], 109876829 [ELF1_2_4], 109876830 [ELF1_2_4]) => casp7/109868375 [CASP7]/109873559 [CASP7]
prdx4/109874044 [PRDX2_4] -| xiap/109879194 [XIAP]
xiap/109879194 [XIAP] -| casp7/109868375 [CASP7]/109873559 [CASP7]; traf4a
casp7/109868375 [CASP7]/109873559 [CASP7] -| btf3/btf3l4/109868322 [EGD1]; lmnb1 group (lmnb1, lmnb2, 109884220 [LMNB], 109884223 [LMNB]); 109866305 [EIF5]/109894423 [EIF5]; parp1
traf4a -> map3k5 group (map3k5, 109900687 [MAP3K5], 109902148 [MAP3K5], 109909944 [MAP3K5])
map3k5 group -> mapk10 group (mapk10, 109864614 [JNK], 109865387 [JNK], 109870023 [JNK], 109877945 [JNK], 109878717 [JNK], 109889737 [JNK], 109899560 [JNK]) (indirect effect)
109888869 [HTRA2] -| xiap/109879194 [XIAP]
casp8 group (casp8, 109866944 [CASP8], 109870629 [CASP8], 109872356 [CASP8], 109880007 [CASP8]) -> casp7/109868375 [CASP7]/109873559 [CASP7]
109871972 [EGFR] group (109871972 [EGFR], 109874573 [EGFR], 109899305 [EGFR], 109909822 [EGFR]) -> kras/zgc:55558/109889513 [KRAS]
kras/zgc:55558/109889513 [KRAS] -> 109886565 [BRAF]/116366651 [BRAF]
109886565 [BRAF]/116366651 [BRAF] -> 109881705 [ERK] group (109881705 [ERK], 109882760 [ERK], 109893105 [ERK], 109898211 [ERK])
the complex of stk3/109880496 [STK3] + sav1/109904627 [SAV1] + lats2 group (lats2, 109866406 [LATS1_2], 109870930 [LATS1_2], 109900684 [LATS1_2]) -| xiap/109879194 [XIAP] (repression)
traf6/116365776 [TRAF6] -> the complex of tab2/109900675 [MAP3K7IP2] + map3k7 group (map3k7, 109894616 [MAP3K7], 109900657 [MAP3K7], 109903913 [MAP3K7])
map3k7 group -> 109865775 [MAP2K7]/109888878 [MAP2K7] (phosphorylation)
109865775 [MAP2K7]/109888878 [MAP2K7] -> mapk10 group (phosphorylation)
dusp10/109900580 [DUSP10] -| mapk10 group

Genes:
109868322: transcription factor BTF3 [K01527]
btf3 (109873715): transcription factor BTF3 [K01527]
btf3l4 (109889052): transcription factor BTF3 homolog 4 [K01527]
109878550: apoptotic protease-activating factor [K02084]
109882975: apoptotic protease-activating factor [K02084]
traf6 (109877755): TNF receptor-associated factor 6 [K03175; EC 2.3.2.27]
116365776: TNF receptor-associated factor 6-like [K03175; EC 2.3.2.27]
109866305: eukaryotic translation initiation factor 5-like [K03262]
109894423: eukaryotic translation initiation factor 5 [K03262]
prdx4 (109872869): peroxiredoxin 2/4 [K03386; EC 1.11.1.24]
109874044: peroxiredoxin 2/4 [K03386; EC 1.11.1.24]
109871972: epidermal growth factor receptor-like isoform X1 [K04361; EC 2.7.10.1]
109874573: epidermal growth factor receptor-like [K04361; EC 2.7.10.1]
109899305: melanoma receptor tyrosine-protein kinase [K04361; EC 2.7.10.1]
109909822: melanoma receptor tyrosine-protein kinase [K04361; EC 2.7.10.1]
109886565: serine/threonine-protein kinase B-raf isoform X1 [K04365; EC 2.7.11.1]
116366651: serine/threonine-protein kinase B-raf-like isoform X1 [K04365; EC 2.7.11.1]
109881705: mitogen-activated protein kinase 1 isoform X1 [K04371; EC 2.7.11.24]
109882760: mitogen-activated protein kinase 1-like isoform X1 [K04371; EC 2.7.11.24]
109893105: mitogen-activated protein kinase 1-like [K04371; EC 2.7.11.24]
109898211: mitogen-activated protein kinase 1 [K04371; EC 2.7.11.24]
109868375: caspase-3 isoform X1 [K04397; EC 3.4.22.60]
109873559: caspase-7-like [K04397; EC 3.4.22.60]
casp7 (109881986): caspase-7 [K04397; EC 3.4.22.60]
109866944: caspase-8-like [K04398; EC 3.4.22.61]
109870629: caspase-8 isoform X3 [K04398; EC 3.4.22.61]
109872356: caspase-8-like [K04398; EC 3.4.22.61]
casp8 (109872357): caspase-8 [K04398; EC 3.4.22.61]
109880007: caspase-8 isoform X2 [K04398; EC 3.4.22.61]
tab2 (109866705): TAK1-binding protein 2 [K04404]
109900675: TAK1-binding protein 2 [K04404]
109880496: serine/threonine-protein kinase 3-like isoform X1 [K04412]
stk3 (109883391): serine/threonine-protein kinase 3 isoform X1 [K04412]
map3k5 (109866710): mitogen-activated protein kinase kinase kinase 5 [K04426; EC 2.7.11.25]
109900687: mitogen-activated protein kinase kinase kinase 5 [K04426; EC 2.7.11.25]
109902148: mitogen-activated protein kinase kinase kinase 5 [K04426; EC 2.7.11.25]
109909944: mitogen-activated protein kinase kinase kinase 5 [K04426; EC 2.7.11.25]
map3k7 (109866124): mitogen-activated protein kinase kinase kinase 7 isoform X1 [K04427; EC 2.7.11.25]
109894616: mitogen-activated protein kinase kinase kinase 7-like [K04427; EC 2.7.11.25]
109900657: mitogen-activated protein kinase kinase kinase 7 isoform X1 [K04427; EC 2.7.11.25]
109903913: mitogen-activated protein kinase kinase kinase 7 [K04427; EC 2.7.11.25]
109865775: dual specificity mitogen-activated protein kinase kinase 7-like isoform X1 [K04431; EC 2.7.12.2]
109888878: dual specificity mitogen-activated protein kinase kinase 7-like isoform X1 [K04431; EC 2.7.12.2]
109864614: mitogen-activated protein kinase 9 isoform X1 [K04440; EC 2.7.11.24]
109865387: mitogen-activated protein kinase 8-like isoform X1 [K04440; EC 2.7.11.24]
109870023: mitogen-activated protein kinase 8 isoform X1 [K04440; EC 2.7.11.24]
109877945: mitogen-activated protein kinase 10 isoform X1 [K04440; EC 2.7.11.24]
109878717: mitogen-activated protein kinase 9 [K04440; EC 2.7.11.24]
109889737: mitogen-activated protein kinase 8-like isoform X1 [K04440; EC 2.7.11.24]
mapk10 (109892306): mitogen-activated protein kinase 10-like isoform X10 [K04440; EC 2.7.11.24]
109899560: mitogen-activated protein kinase 8 isoform X2 [K04440; EC 2.7.11.24]
xiap (109878610): E3 ubiquitin-protein ligase XIAP isoform X1 [K04725; EC 2.3.2.27]
109879194: E3 ubiquitin-protein ligase XIAP isoform X1 [K04725; EC 2.3.2.27]
aifm1 (109892573): apoptosis-inducing factor 1 [K04727; EC 1.-.-.-]
atm (109909170): serine-protein kinase ATM isoform X1 [K04728; EC 2.7.11.1]
tspo (109893617): translocator protein [K05770]
mfn2 (109907902): mitofusin-2 [K06030; EC 3.6.5.-]
atr (109884023): serine/threonine-protein kinase ATR [K06640; EC 2.7.11.1]
lmnb1 (109868279): lamin-B1 [K07611]
lmnb2 (109879512): lamin-B2 [K07611]
109884220: lamin-L(III)-like isoform X1 [K07611]
109884223: lamin-L(III) isoform X1 [K07611]
kras (109867582): GTPase KRas isoform X2 [K07827]
zgc:55558 (109877667): GTPase HRas-like [K07827]
109889513: GTPase KRas isoform X1 [K07827]
rhot1a (109877375): mitochondrial Rho GTPase 1 isoform X1 [K07870; EC 3.6.5.-]
109888869: serine protease HTRA2, mitochondrial-like [K08669; EC 3.4.21.108]
109866923: cytochrome c [K08738]
109870995: cytochrome c [K08738]
109890126: cytochrome c [K08738]
109908435: cytochrome c [K08738]
109866406: serine/threonine-protein kinase LATS1 [K08791; EC 2.7.11.1]
109870930: serine/threonine-protein kinase LATS2 [K08791; EC 2.7.11.1]
109900684: serine/threonine-protein kinase LATS1-like [K08791; EC 2.7.11.1]
lats2 (109904723): serine/threonine-protein kinase LATS2 [K08791; EC 2.7.11.1]
eif2ak3 (109881598): eukaryotic translation initiation factor 2-alpha kinase 3 [K08860; EC 2.7.11.1]
109864773: ETS-related transcription factor Elf-2 isoform X1 [K09428]
elf1 (109864892): ETS-related transcription factor Elf-1 isoform X1 [K09428]
109876829: ETS-related transcription factor Elf-2-like isoform X1 [K09428]
109876830: ETS-related transcription factor Elf-2-like isoform X1 [K09428]
traf4a (109909115): TNF receptor-associated factor 4-like [K09848]
birc6 (109889902): baculoviral IAP repeat-containing protein 6 isoform X1 [K10586; EC 2.3.2.23]
109899695: baculoviral IAP repeat-containing protein 6-like isoform X1 [K10586; EC 2.3.2.23]
sav1 (109881837): scaffold protein salvador [K16686]
109904627: scaffold protein salvador [K16686]
109867072: dynamin-1-like protein isoform X1 [K17065; EC 3.6.5.5]
109889655: dynamin-1-like protein isoform X2 [K17065; EC 3.6.5.5]
si:dkey-32e23.4 (109895879): dynamin-1-like protein isoform X2 [K17065; EC 3.6.5.5]
109896768: dynamin-1-like protein isoform X1 [K17065; EC 3.6.5.5]
dusp10 (109866491): dual specificity protein phosphatase 10 [K20216; EC 3.1.3.16, 3.1.3.48]
109900580: dual specificity protein phosphatase 10 [K20216; EC 3.1.3.16, 3.1.3.48]
parp1 (109866395): poly [ADP-ribose] polymerase 1 [K24070; EC 2.4.2.30]

Name of this pathway: Apoptosis - fly - Oncorhynchus kisutch (coho salmon)
KEGG pathway oki04214
Class: Cellular Processes > Cell growth and death

Apoptosis, or programmed cell death, is a critical factor in homeostasis in all multicellular organisms, playing a crucial role in removing excess unwanted cells without stimulation of an immune response. Caspases are the central components of the apoptotic response. In Drosophila, Dark promotes activation of the initiator caspase Dronc. Drosophila inhibitor of apoptosis protein 1 (DIAP1) inhibits Dronc and the effector caspases Drice and Dcp-1. RHG family proteins such as Rpr, Hid, Grim, Sickle, and Jafrac-2 promote cell death, in part by disrupting DIAP1's ability to inhibit caspase activity. Proapoptotic proteins such as caspases and RHG proteins are regulated through multiple pathways. The Drosophila steroid hormone ecdysone mediates cell death by controling the up-regulation of a number of proapoptotic genes. Cytotoxic stress such as DNA damage can activate P53, which in turn induces the expression of RHG genes. Eiger can initiate cell death through an IAP-sensitive cell death pathway via JNK signaling. Hid, a member of the RHG family, is negatively regulated by the epidermal growth factor (EGF) receptor-dependent survival signaling and positively regulated by the tumor suppressors Hippo, Salvador, and Warts.
